MapMan bin: Solute transport > carrier-mediated transport > MFS superfamily > phosphate transporter (PHT4)
Species: Zea mays
Database: MapMan bin assignment (MapMan store resource 537)
Identifier: 24.2.2.7
Parent bin: Solute transport > carrier-mediated transport > MFS superfamily

Genes assigned to this bin (15):
LOC100191676, LOC100193679, LOC100281620, LOC100281669, LOC100282593, LOC100381743, LOC103633127, LOC103635996, Zm00001d020270, Zm00001d034234, Zm00001d040065, Zm00001d042248, Zm00001d042841, Zm00001d047287, Zm00001d048042
